Organism: Zea mays P39
Source: MaizeGDB_E2P2_P39 E2P2 pathway table (computationally predicted pathway/genome database)

Reactions in order:
1. chlorophyllide b + phytyl diphosphate + 2 H+ => chlorophyll b + diphosphate (EC 2.5.1.62)
   no enzyme is linked to this step in the database
   follows step 7
2. chlorophyll b + NAD(P)H => 71-hydroxychlorophyll a + NAD(P)+ (EC 1.1.1.294)
   enzyme: chlorophyll(ide) b reductase, encoded by Zm00040ab126830, Zm00040ab232980
3. 71-hydroxychlorophyll a + 2 reduced ferredoxin [iron-sulfur] cluster + 2 H+ => chlorophyll a + 2 oxidized ferredoxin [iron-sulfur] cluster + H2O (EC 1.17.7.2)
   enzyme: 7-hydroxymethyl chlorophyll a reductase, encoded by Zm00040ab040860, Zm00040ab201670
4. chlorophyll a + diphosphate => chlorophyllide a + phytyl diphosphate + H+ (EC 2.5.1.62)
   enzyme: chlorophyll synthase, encoded by Zm00040ab304680
5. chlorophyllide a + dioxygen + NADPH + H+ => 71-hydroxychlorophyllide a + H2O + NADP+ (EC 1.13.12.14)
   no enzyme is linked to this step in the database
6. 71-hydroxychlorophyllide a + dioxygen + NADPH + H+ => 71-dihydroxychlorophyllide a + H2O + NADP+ (EC 1.13.12.14)
   no enzyme is linked to this step in the database
7. 71-dihydroxychlorophyllide a => chlorophyllide b + H2O (spontaneous)

Genes (5): Zm00040ab126830, Zm00040ab232980, Zm00040ab040860, Zm00040ab201670, Zm00040ab304680

Pathway name: chlorophyll cycle

Identifier: PWY-5068
Synonyms: chlorophyll b biosynthesis
Pathway class: Chlorophyll a Biosynthesis
Linked pathways: chlorophyll a -> chlorophyll a degradation I; phytyl diphosphate -> phytyl diphosphate biosynthesis; chlorophyllide a -> 3,8-divinyl-chlorophyllide a biosynthesis I (aerobic, light-dependent)
Evidence in the reference record: computational
References: PMID 9770552

Summary (from the reference record of this pathway):
General Information: Chlorophyll a (Chla) and chlorophyll b (Chlb) are the light harvesting pigments that function to capture photons and transfer them to the reaction centers. Chla and Chlb share the same structure except for the side chain at C-7 which is a methyl group in Chla and a formyl group in Chlb. Whereas the biosynthesis of Chla has been widely reported (see chlorophyll a biosynthesis I and chlorophyll a biosynthesis II), that of Chlb has been more elusive. Although it has long been known that Chla appears before Chlb when chlorophyll synthesis begins, little was known of the formation of the formyl group of Chlb. The discovery of the chlorophyllide a oxidase (CAO) showed that this enzyme was sufficient for the transition of a- to b-type chlorophyll pigments [PMID 10758481, 10468639]. The subsequent reduction of Chlb, back to Chla (and its hydrolysis to chlorophyllide a) suggested the existence of a cyclic pathway for chlorophylls interconversion [PMID 8576141, 16228557].
